L-lysine degradation via saccharopine pathway in Chlamydomonas schloesseri

Class: Amino-acid degradation. Proteins placed by automatic annotation (unreviewed entries).

Sub-pathway: glutaryl-CoA from L-lysine
Step 6 of 6: dihydrolipoyllysine-residue succinyltransferase (EC 2.3.1.61). Genes: HYH02_009661 (A0A835TEZ5)
  N(6)-[(R)-dihydrolipoyl]-L-lysyl-[protein] + succinyl-CoA = N(6)-[(R)-S(8)-succinyldihydrolipoyl]-L-lysyl-[protein] + CoA [RHEA:15213]
